Organism: Clostridium frigidicarnis. Proteins placed by automatic annotation (unreviewed entries).

Sub-pathway: ppGpp from GTP
Step 1 of 2: GTP diphosphokinase (EC 2.7.6.5). Genes: SAMN04488528_1002142 (A0A1I0VKD1)
  GTP + ATP = guanosine 3'-diphosphate 5'-triphosphate + AMP [RHEA:22088]

Not placed at a step:
Other members. Genes: SAMN04488528_1004126 (A0A1I0WA89), SAMN04488528_101321 (A0A1I0YHX0), SAMN04488528_101638 (A0A1I0Z280)

Pathway: ppGpp biosynthesis (purine metabolism) in Clostridium frigidicarnis.
